# Solute transport > carrier-mediated transport > APC superfamily > cation:chloride co-transporter (CCC)

Organism: Zea mays
Source: MapMan bin assignment (PLAZA 5.0)

Genes assigned to this bin (3):
- LOC103631489 (cation-chloride cotransporter 1)
- LOC103655803 (cation-chloride cotransporter 1)
- LOC103635572 (cation-chloride cotransporter 1)

Identifier: 24.2.3.9
Parent bin: Solute transport > carrier-mediated transport > APC superfamily
